MapMan bin: RNA biosynthesis > transcriptional regulation > NF-Y transcription factor complex > component NF-YA
Species: Eucalyptus grandis
Database: MapMan bin assignment (PLAZA 5.0)
Identifier: 15.5.49.1
Parent bin: RNA biosynthesis > transcriptional regulation > NF-Y transcription factor complex

Genes assigned to this bin (8):
LOC104421514 LOC104425566 LOC104425581 LOC104436440 LOC104445232 LOC104446863 LOC104450006 LOC104454653
